One subsystem of 2754044.3 (emmamglass/ProbioticsAndWomensHealth), a genome-scale metabolic model of Centipeda timonae: 40 reactions and 45 genes.
The model file names no subsystems; reactions are grouped by the subsystem or pathway that their identifiers have in BiGG, VMH, KEGG or MetaCyc, so a group may be only a fragment of its pathway.
Gene identifiers with a prefix, such as selt:BCS37_01690, appear to be sequence matches in KEGG and can belong to other species.

1. RXN-10642, EC 4.1.1.37
   UroporphyrinogenI + 4 H+ -> CoproporphyrinogenI + 4 CO2  (cytosol)
   Genes: selt:BCS37_01690

2. Magnesium-protoporphyrin IX chelatase, EC 6.6.1.1
   Mg + Protoporphyrin + H2O + ATP <-> Mg-protoporphyrin IX + ADP + Phosphate + 3 H+  (cytosol)
   Genes: gma:AciX8_3087 or tid:Thein_1998 or selt:BCS37_03885 or selt:BCS37_03880

3. threonine-phosphate synthase, EC 2.7.1.-, 2.7.1.177
   ATP + L-Threonine <-> L-Threonine phosphate + ADP + H+  (cytosol)
   Genes: selt:BCS37_04990

4. (S)-4-Amino-5-oxopentanoate 4,5-aminomutase, EC 5.4.3.8
   L-Glutamate1-semialdehyde <-> 5-Aminolevulinate  (cytosol)
   Genes: dsx:GD604_01420 or nah:F5544_08375 or selt:BCS37_05740

5. 5-Aminolevulinate hydro-lyase(adding 5-aminolevulinate and, EC 4.2.1.24
   2 5-Aminolevulinate -> Porphobilinogen + 2 H2O + H+  (cytosol)
   Genes: selt:BCS37_05745

6. (4-[2-carboxyethyl]-3-[carboxymethyl]pyrrol-2-yl)methyltransferase (hydrolysing), EC 2.5.1.61, 4.3.1.8
   H2O + 4 Porphobilinogen -> Hydroxymethylbilane + 4 NH3  (cytosol)
   Genes: selt:BCS37_05755

7. Hydroxymethylbilane hydro-lyase(cyclizing), EC 4.2.1.75
   Hydroxymethylbilane <-> H2O + UroporphyrinogenIII  (cytosol)
   Genes: selt:BCS37_05750 or nmv:NITMOv2_1602

8. Uroporphyrinogen Iii Decarboxylase, EC 4.1.1.37
   UroporphyrinogenIII + 4 H+ -> 4 CO2 + CoproporphyrinogenIII  (cytosol)
   Genes: selt:BCS37_01690

9. Coproporphyrinogen-Iii:S-Adenosyl-L-Methionine Oxidoreductase(Decarboxylating), EC 1.3.98.3, 1.3.99.22
   CoproporphyrinogenIII + 2 S-Adenosyl-L-methionine <-> ProtoporphyrinogenIX + 2 5'-Deoxyadenosine + 2 CO2 + 2 L-Methionine  (cytosol)
   Genes: selt:BCS37_04275 or bwh:A9C19_05950 or selt:BCS37_10430

10. Uroporphyrinogen Methyltransferase, EC 2.1.1.107
   2 S-Adenosyl-L-methionine + UroporphyrinogenIII <-> 2 S-Adenosyl-homocysteine + H+ + Precorrin 2  (cytosol)
   Genes: selt:BCS37_05750 or nmv:NITMOv2_1602

11. S-Adenosyl-L-Methionine:Cobalt-Precorrin-5B (C1)-Methyltransferase, EC 2.1.1.195
   Cobalt-precorrin 5B + S-Adenosyl-L-methionine <-> Cobalt-precorrin 6 + S-Adenosyl-homocysteine + H+  (cytosol)
   Genes: pth:PTH_0951 or fpr:FP2_02770 or fpra:CG447_11805 or fpa:FPR_29210 or selt:BCS37_04925

12. S-Adenosyl-L-methionine:precorrin-4 C20-methyltransferase, EC 2.1.1.130
   Precorrin 2 + S-Adenosyl-L-methionine <-> Precorrin 3A + S-Adenosyl-homocysteine + H+  (cytosol)
   Genes: selt:BCS37_10410

13. S-adenosyl-L-methionine:cobalt-factor-II C20-methyltransferase, EC 2.1.1.151
   Cobalt-precorrin 2 + S-Adenosyl-L-methionine <-> Cobalt-factor III + S-Adenosyl-homocysteine + H+  (cytosol)
   Genes: selt:BCS37_10410

14. S-Adenosyl-L-methionine:precorrin-3B C17-methyltransferase, EC 2.1.1.131
   Precorrin 3B + S-Adenosyl-L-methionine <-> Precorrin 4 + S-Adenosyl-homocysteine + 2 H+  (cytosol)
   Genes: selt:BCS37_04950

15. precorrin-3B C17-methyltransferase, EC 2.1.1.131
   Cobalt-precorrin 3 + S-Adenosyl-L-methionine <-> Cobalt-precorrin 4 + S-Adenosyl-homocysteine + H+  (cytosol)
   Genes: selt:BCS37_04950

16. S-adenosyl-L-methionine:precorrin-4 C11 methyltransferase, EC 2.1.1.133
   S-Adenosyl-L-methionine + Precorrin 4 <-> Precorrin 5 + S-Adenosyl-homocysteine + H+  (cytosol)
   Genes: selt:BCS37_04940

17. Precorrin-4 C11-Methyltransferase, EC 2.1.1.133
   S-Adenosyl-L-methionine + Cobalt-precorrin 4 <-> Cobalt-precorrin 5 + S-Adenosyl-homocysteine  (cytosol)
   Genes: selt:BCS37_04940

18. Cobalt-Precorrin5A Hydrolase, EC 3.7.1.12
   H2O + Cobalt-precorrin 5 <-> H+ + Acetaldehyde + Cobalt-precorrin 5B  (cytosol)
   Genes: selt:BCS37_04945

19. precorrin-6A reductase, EC 1.3.1.54
   NADPH + 2 H+ + Cobalt-precorrin 6 <-> Cobalt-precorrin 6B + NADP  (cytosol)
   Genes: selt:BCS37_04955

20. S-Adenosyl-L-methionine:uroporphyrin-III C-methyltransferase, EC 1.3.1.76
   NAD + Precorrin 2 <-> NADH + 2 H+ + Sirohydrochlorin  (cytosol)
   Genes: selt:BCS37_05765

21. Anaerobic Cobalt Chelatase, EC 4.99.1.3
   Co2+ + Sirohydrochlorin <-> 2 H+ + Cobalt-precorrin 2  (cytosol)
   Genes: selt:BCS37_08030 or kal:KALB_1452 or vbc:C5Q97_14600

22. Sirohydrochlorin Ferrochelatase, EC 4.99.1.4
   Fe2+ + Sirohydrochlorin <-> Siroheme + 2 H+  (cytosol)
   Genes: selt:BCS37_05765

23. CobT, EC 2.4.2.21
   Dimethylbenzimidazole + Nicotinate ribonucleotide <-> H+ + Niacin + alpha-Ribazole 5'-phosphate  (cytosol)
   Genes: bpl:BURPS1106A_1037 or selt:BCS37_07225 or bpsa:BBU_1201

24. alpha-ribazole 5-phosphate phosphatase, EC 3.1.3.73
   alpha-Ribazole 5'-phosphate + H2O -> alpha-Ribazole + Phosphate  (cytosol)
   Genes: selt:BCS37_04995 or thep:DYI95_010310

25. Cobs, EC 2.7.8.26
   Adenosylcobinamide-GDP + alpha-Ribazole <-> Calomide + H+ + GMP  (cytosol)
   Genes: selo:AXE86_10015

26. Atp:Cob(I)Alamin Co-Beta-Adenosyltransferase, EC 2.5.1.17
   Cbl + ATP <-> Calomide + Triphosphate  (cytosol)
   Genes: selt:BCS37_05260 or selt:BCS37_05295 or selt:BCS37_09160

27. ATP:cobinamide Cobeta-adenosyltransferase, EC 2.5.1.17
   Cobinamide + ATP <-> Adenosyl cobinamide + Triphosphate  (cytosol)
   Genes: selt:BCS37_05260 or selt:BCS37_05295 or selt:BCS37_09160

28. ATP:cob(I)yrinic acid-a,c-diamide Cobeta-adenosyltransferase, EC 2.5.1.17
   Cob(I)yrinate diamide + ATP <-> Adenosyl cobyrinate diamide + Triphosphate  (cytosol)
   Genes: selt:BCS37_05260 or selt:BCS37_05295 or selt:BCS37_09160

29. adenosylcobyric acid synthase (glutamine-hydrolysing), EC 6.3.5.10
   4 H2O + 4 ATP + 4 L-Glutamine + Adenosyl cobyrinate diamide <-> Adenosylcobyric acid + 4 ADP + 4 Phosphate + 4 L-Glutamate + 4 H+  (cytosol)
   Genes: selt:BCS37_04975

30. Cobyrinate:L-Glutamine Amido-Ligase (Adp-Forming), EC 6.3.5.11
   Cobyrinate + 2 H2O + 2 ATP + 2 L-Glutamine <-> Cob(II)yrinate diamide + 2 ADP + 2 Phosphate + 2 L-Glutamate + 2 H+  (cytosol)
   Genes: selt:BCS37_04965

31. rxn06887, EC 6.3.5.9
   Hydrogenobyrinate + 2 H2O + 2 ATP + 2 L-Glutamine <-> Hydrogenobyrinate diamide + 2 ADP + 2 Phosphate + 2 L-Glutamate + 2 H+  (cytosol)
   Genes: selt:BCS37_04965

32. Hydrogenobyrinic-Acid-A,C-Diamide:Cobalt Cobalt-Ligase (Adp-Forming), EC 6.6.1.2
   H2O + ATP + Co2+ + Hydrogenobyrinate diamide <-> ADP + Phosphate + 5 H+ + Cob(II)yrinate diamide  (cytosol)
   Genes: selt:BCS37_03890

33. Adenosylcobinamide-Phosphate Synthase, EC 6.3.1.10
   (R)-1-Aminopropan-2-yl phosphate + Adenosylcobyric acid + ATP <-> ADP + Phosphate + H+ + Adenosyl cobinamide phosphate  (cytosol)
   Genes: selt:BCS37_04980

34. rxn04413, EC 2.7.1.156
   GTP + Adenosyl cobinamide <-> Adenosyl cobinamide phosphate + GDP + H+  (cytosol)
   Genes: selt:BCS37_04970

35. Adenosyl cobinamide phosphate guanyltransferase, EC 2.7.7.62
   GTP + Adenosyl cobinamide phosphate <-> Adenosylcobinamide-GDP + PPi  (cytosol)
   Genes: selt:BCS37_04970

36. Adenosyl cobinamide kinase, EC 2.7.1.156
   Adenosyl cobinamide + ATP <-> Adenosyl cobinamide phosphate + ADP + H+  (cytosol)
   Genes: selt:BCS37_04970

37. adenosylcobyric acid:(R)-1-aminopropan-2-ol ligase (ADP-forming), EC 6.3.1.10
   1-Aminopropan-2-ol + ATP + Adenosylcobyric acid <-> ADP + Phosphate + H+ + Adenosyl cobinamide  (cytosol)
   Genes: selt:BCS37_04980

38. precorrin-6Y:NADP+ oxidoreductase, EC 1.3.1.54
   Precorrin 6B + NADP <-> Precorrin 6A + NADPH + H+  (cytosol)
   Genes: selt:BCS37_04955

39. precorrin-8X methylmutase, EC 5.4.1.2, 5.4.99.60
   Cobalt-precorrin 8 <-> H+ + Cobyrinate  (cytosol)
   Genes: selt:BCS37_04960

40. Precorrin 8X 11,12-methylmutase, EC 5.4.1.2, 5.4.99.61
   Precorrin 8 + 3 H+ <-> Hydrogenobyrinate  (cytosol)
   Genes: selt:BCS37_04960

Genes: selt:BCS37_04275, bwh:A9C19_05950, selt:BCS37_10430, selt:BCS37_01690, selt:BCS37_04965, selt:BCS37_04995, thep:DYI95_010310, gma:AciX8_3087, tid:Thein_1998, selt:BCS37_03885, selt:BCS37_03880, pth:PTH_0951, fpr:FP2_02770, fpra:CG447_11805, fpa:FPR_29210, selt:BCS37_04925, selt:BCS37_10410, selt:BCS37_04990, selt:BCS37_05745, selt:BCS37_08030, kal:KALB_1452, vbc:C5Q97_14600, dsx:GD604_01420, nah:F5544_08375, selt:BCS37_05740, selo:AXE86_10015, selt:BCS37_03890, bpl:BURPS1106A_1037, selt:BCS37_07225, bpsa:BBU_1201, selt:BCS37_05260, selt:BCS37_05295, selt:BCS37_09160, selt:BCS37_04955, selt:BCS37_05765, selt:BCS37_04950, selt:BCS37_04960, selt:BCS37_04970, selt:BCS37_04940, selt:BCS37_05755, selt:BCS37_04980, selt:BCS37_05750, nmv:NITMOv2_1602, selt:BCS37_04975, selt:BCS37_04945

Subsystem: Porphyrin and chlorophyll metabolism